Purine biosynthesis in Zobellella denitrificans F13-1

Genome GCF_002407485.1 (Gammaproteobacteria); 16 of 20 orthologous groups present.

- PurF, Glutamine phosphoribosylpyrophosphate amidotransferase (COG0034; EC 2.4.2.14): AN401_RS04895 (WP_094037964.1, 506 aa)
  5-phospho-beta-D-ribosylamine + L-glutamate + diphosphate = 5-phospho-alpha-D-ribose 1-diphosphate + L-glutamine + H2O
- PurD, Phosphoribosylamine-glycine ligase (COG0151; EC 6.3.4.13): AN401_RS15205 (WP_096779816.1, 428 aa)
  5-phospho-beta-D-ribosylamine + glycine + ATP = N(1)-(5-phospho-beta-D-ribosyl)glycinamide + ADP + phosphate + H(+)
- PurN, Folate-dependent phosphoribosylglycinamide formyltransferase (COG0299; EC 2.1.2.2): AN401_RS13570 (WP_096779660.1, 212 aa)
  N(1)-(5-phospho-beta-D-ribosyl)glycinamide + (6R)-10-formyltetrahydrofolate = N(2)-formyl-N(1)-(5-phospho-beta-D-ribosyl)glycinamide + (6S)-5,6,7,8-tetrahydrofolate + H(+)
- PurU, Formyltetrahydrofolate hydrolase (COG0788; EC 3.5.1.10): AN401_RS05215 (WP_094038033.1, 278 aa), AN401_RS05690 (WP_094040643.1, 289 aa), AN401_RS10935 (WP_096779367.1, 288 aa)
  (6R)-10-formyltetrahydrofolate + H2O = (6S)-5,6,7,8-tetrahydrofolate + formate + H(+)
- PurL1, Phosphoribosylformylglycinamidine (FGAM) synthase, synthetase domain (COG0046; EC 6.3.5.3): AN401_RS13265 (WP_096779633.1, 1296 aa)
  N(2)-formyl-N(1)-(5-phospho-beta-D-ribosyl)glycinamide + L-glutamine + ATP + H2O = 2-formamido-N(1)-(5-O-phospho-beta-D-ribosyl)acetamidine + L-glutamate + ADP + phosphate + H(+)
- PurL2, Phosphoribosylformylglycinamidine (FGAM) synthase, glutamine amidotransferase domain (COG0047; EC 6.3.5.3): AN401_RS13265 (WP_096779633.1, 1296 aa)
  N(2)-formyl-N(1)-(5-phospho-beta-D-ribosyl)glycinamide + L-glutamine + ATP + H2O = 2-formamido-N(1)-(5-O-phospho-beta-D-ribosyl)acetamidine + L-glutamate + ADP + phosphate + H(+)
- PurM, Phosphoribosylaminoimidazole (AIR) synthetase (COG0150; EC 6.3.3.1): AN401_RS13565 (WP_094039247.1, 345 aa)
  2-formamido-N(1)-(5-O-phospho-beta-D-ribosyl)acetamidine + ATP = 5-amino-1-(5-phospho-beta-D-ribosyl)imidazole + ADP + phosphate + H(+)
- PurK, Phosphoribosylaminoimidazole carboxylase (NCAIR synthetase) (COG0026; EC 6.3.4.18): AN401_RS10695 (WP_096779331.1, 355 aa)
  5-amino-1-(5-phospho-beta-D-ribosyl)imidazole + hydrogencarbonate + ATP = 5-carboxyamino-1-(5-phospho-D-ribosyl)imidazole + ADP + phosphate + 2 H(+)
- PurE, Phosphoribosylcarboxyaminoimidazole (NCAIR) mutase (COG0041; EC 5.4.99.18): AN401_RS10700 (WP_094040768.1, 164 aa)
  5-carboxyamino-1-(5-phospho-D-ribosyl)imidazole + H(+) = 5-amino-1-(5-phospho-D-ribosyl)imidazole-4-carboxylate
- PurC, Phosphoribosylaminoimidazole-succinocarboxamide (SAICAR) synthase (COG0152; EC 6.3.2.6): AN401_RS03405 (WP_096778544.1, 367 aa)
  5-amino-1-(5-phospho-D-ribosyl)imidazole-4-carboxylate + L-aspartate + ATP = (2S)-2-[5-amino-1-(5-phospho-beta-D-ribosyl)imidazole-4-carboxamido]succinate + ADP + phosphate + 2 H(+)
- PurB, Adenylosuccinate lyase (COG0015; EC 4.3.2.2): AN401_RS13115 (WP_096779618.1, 456 aa)
  (1) N(6)-(1,2-dicarboxyethyl)-AMP = fumarate + AMP. (2) (2S)-2-[5-amino-1-(5-phospho-beta-D-ribosyl)imidazole-4-carboxamido]succinate = 5-amino-1-(5-phospho-beta-D-ribosyl)imidazole-4-carboxamide + fumarate
- PurH, Phosphoribosylaminoimidazolecarboxamide formyltransferase (AICAR transformylase) (COG0138; EC 2.1.2.3): AN401_RS15200 (WP_096779815.1, 527 aa)
  (6R)-10-formyltetrahydrofolate + 5-amino-1-(5-phospho-beta-D-ribosyl)imidazole-4-carboxamide = 5-formamido-1-(5-phospho-D-ribosyl)imidazole-4-carboxamide + (6S)-5,6,7,8-tetrahydrofolate
- PurA, Adenylosuccinate synthase (COG0104; EC 6.3.4.4): AN401_RS03685 (WP_217898171.1, 434 aa)
  IMP + L-aspartate + GTP = N(6)-(1,2-dicarboxyethyl)-AMP + GDP + phosphate + 2 H(+)
- GuaB, IMP dehydrogenase/GMP reductase (COG0516; EC 1.1.1.205): AN401_RS03560 (WP_096778558.1, 347 aa), AN401_RS12295 (WP_096779524.1, 487 aa)
  IMP + NAD(+) + H2O = XMP + NADH + H(+)
- GuaA1, GMP synthase, glutamine amidotransferase domain (COG0518; EC 6.3.5.2): AN401_RS11425 (WP_096779438.1, 241 aa), AN401_RS12290 (WP_096779523.1, 525 aa)
  XMP + L-glutamine + ATP + H2O = GMP + L-glutamate + AMP + diphosphate + 2 H(+)
- GuaA2, GMP synthase, PP-ATPase domain/subunit (COG0519; EC 6.3.5.2): AN401_RS12290 (WP_096779523.1, 525 aa)
  XMP + L-glutamine + ATP + H2O = GMP + L-glutamate + AMP + diphosphate + 2 H(+)
Not found in this genome: PurT (COG0027), PurS (COG1828), PurP (COG1759), PurO (COG3363)
